One subsystem of 16bestgem Ectocarpus fasciculatus MALE, a genome-scale metabolic model of Ectocarpus fasciculatus: 6 reactions and 13 genes.

1. L-Aspartate-4-semialdehyde:NADP+ oxidoreductase (phosphorylating)
   L-aspartate 4-semialdehyde + phosphate + NADP+ <-> L-aspartyl-4-phosphate + NADPH + H+  (cytosol)
   Genes: E_fasciculatus_M_contig26_8634_1

2. ATP:L-aspartate 4-phosphotransferase
   L-aspartate + ATP -> L-aspartyl-4-phosphate + ADP  (cytosol)
   Genes: (E_fasciculatus_M_contig432_13076_1) or (E_fasciculatus_M_contig16_4543_1) or (E_fasciculatus_M_contig151_4060_1) or (E_fasciculatus_M_contig26_8707_1 and E_fasciculatus_M_contig113_1656_1)

3. LL-2,6-Diaminoheptanedioate 2-epimerase
   L,L-diaminopimelate <-> meso-diaminopimelate  (cytosol)
   Genes: E_fasciculatus_M_contig6_15467_1

4. meso-2,6-Diaminoheptanedioate carboxy-lyase
   meso-diaminopimelate + H+ -> L-lysine + CO2  (cytosol)
   Genes: (E_fasciculatus_M_contig19_5781_1) or (E_fasciculatus_M_contig129_2537_1)

5. L-Aspartate-4-semialdehyde hydro-lyase (adding pyruvate and
   pyruvate + L-aspartate 4-semialdehyde -> (2S,4S)-4-hydroxy-2,3,4,5-tetrahydrodipicolinate + H2O + H+  (cytosol)
   Genes: (E_fasciculatus_M_contig252_8459_1) or (E_fasciculatus_M_contig10_608_1) or (E_fasciculatus_M_contig182_5525_1)

6. RXN-14014
   (2S,4S)-4-hydroxy-2,3,4,5-tetrahydrodipicolinate + NAD(P)H + H+ -> (S)-2,3,4,5-tetrahydrodipicolinate + NAD(P)+ + H2O  (cytosol)
   Genes: E_fasciculatus_M_contig5_14008_1

Subsystem: L-lysine biosynthesis II